MapMan bin: Nutrient uptake > metal homeostasis > iron > regulation
Species: Brassica napus
Database: MapMan bin assignment (PLAZA 5.0)
Identifier: 25.4.2.1
Parent bin: Nutrient uptake > metal homeostasis > iron
Child terms with annotated genes: Nutrient uptake > metal homeostasis > iron > regulation > iron-binding sensor (HRZ/BRUTUS) (4); Nutrient uptake > metal homeostasis > iron > regulation > signal transduction factor (PRI1) (14); Nutrient uptake > metal homeostasis > iron > regulation > IRT1-ubiquitin ligase (IDF1) (6); Nutrient uptake > metal homeostasis > iron > regulation > iron homeostasis regulator (POPEYE) (8); Nutrient uptake > metal homeostasis > iron > regulation > iron uptake regulator (FIT) (6); Nutrient uptake > metal homeostasis > iron > regulation > bHLH-Ib-class iron/copper homeostasis regulator (33); Nutrient uptake > metal homeostasis > iron > regulation > bHLH-IVa-class iron homeostasis regulator (22)

Nutrient uptake > metal homeostasis > iron > regulation > iron-binding sensor (HRZ/BRUTUS) (4):
A01p36030 A05p31360 C01p45880 C05p47660

Nutrient uptake > metal homeostasis > iron > regulation > signal transduction factor (PRI1) (14):
A01p31860 A02p10100 A03p14490 A04p07640 A05p19770 A07p09270 A10p11970 C01p40750 C02p16750 C03p16920 C04p41310 C05p33020 C07p14320 C09p45080

Nutrient uptake > metal homeostasis > iron > regulation > IRT1-ubiquitin ligase (IDF1) (6):
A01p07790, A08p19270, C09p31290, A09p11330, C01p08680, C03p88740

Nutrient uptake > metal homeostasis > iron > regulation > iron homeostasis regulator (POPEYE) (8):
- A01p25820
- C01p32730
- C01p02970
- A01p34880
- C03p67020
- A06p27240
- C07p61510
- C01p44290

Nutrient uptake > metal homeostasis > iron > regulation > iron uptake regulator (FIT) (6):
C03p31680, C04p57310, A04p21360, A07p18700, A03p26390, C04p23350

Nutrient uptake > metal homeostasis > iron > regulation > bHLH-Ib-class iron/copper homeostasis regulator (33):
- A02p17240
- A04p03650
- A04p03660
- A04p03670
- A04p03710
- A04p31440
- A05p02160
- A07p08730
- A07p08740
- A07p23180
- A07p23190
- A07p37550
- A09p49890
- A09p49900
- A09p49910
- C02p28880
- C03p01890
- C04p35500
- C04p35520
- C04p35560
- C04p35570
- C04p35580
- C04p68850
- C06p23960
- C06p23990
- C06p24000
- C06p24010
- C06p45290
- C07p13560
- C07p13570
- C08p32250
- C08p32280
- C08p32290

Nutrient uptake > metal homeostasis > iron > regulation > bHLH-IVa-class iron homeostasis regulator (22):
A09p57310, A04p17240, C04p52080, C04p52060, C04p01420, A01p01190, C08p40370, A09p57290, C03p78980, A04p17280, C01p01350, A04p34400, A04p17250, C03p56030, A03p45160, C08p40400, C08p40420, C04p72200, A05p01290, A09p57330, C04p52090, A08p22900
